Peroxisome - Paraburkholderia ginsengisoli
KEGG pathway pgis04146
Organism: Paraburkholderia ginsengisoli (Prokaryotes > Bacteria > Betaproteobacteria > Paraburkholderia)
Genes are placed on KEGG's reference pathway by orthology. The organism may not use every step.
Class: Cellular Processes > Transport and catabolism

[Genes]
- I6I06_10915: phytanoyl-CoA dioxygenase family protein [K00477; EC 1.14.11.18]
- I6I06_05465: AMP-binding protein [K01897; EC 6.2.1.3]
- I6I06_14015: long-chain fatty acid--CoA ligase [K01897; EC 6.2.1.3]
- I6I06_15350: AMP-binding protein [K01897; EC 6.2.1.3]
- I6I06_17885: acyl--CoA ligase [K01897; EC 6.2.1.3]
- I6I06_18925: acyl--CoA ligase [K01897; EC 6.2.1.3]
- I6I06_08790: alanine--glyoxylate aminotransferase family protein [K00830; EC 2.6.1.44, 2.6.1.45, 2.6.1.51]
- I6I06_28265: aminotransferase class V-fold PLP-dependent enzyme [K00830; EC 2.6.1.44, 2.6.1.45, 2.6.1.51]
- icd (I6I06_15565): NADP-dependent isocitrate dehydrogenase [K00031; EC 1.1.1.42]
- I6I06_20355: NADP-dependent isocitrate dehydrogenase [K00031; EC 1.1.1.42]
- I6I06_26755: NADP-dependent isocitrate dehydrogenase [K00031; EC 1.1.1.42]
- I6I06_10430: hydroxymethylglutaryl-CoA lyase [K01640; EC 4.1.3.4]
- I6I06_28245: hydroxymethylglutaryl-CoA lyase [K01640; EC 4.1.3.4]
- I6I06_09175: catalase [K03781; EC 1.11.1.6]
- I6I06_21715: catalase family peroxidase [K03781; EC 1.11.1.6]
- katE (I6I06_23625): catalase HPII [K03781; EC 1.11.1.6]
- I6I06_07940: superoxide dismutase family protein [K04565; EC 1.15.1.1]
- sodB (I6I06_15435): superoxide dismutase [Fe] [K04564; EC 1.15.1.1]
